1-deoxy-D-xylulose 5-phosphate biosynthesis in Thermoanaerobacter siderophilus SR4

Class: Metabolic intermediate biosynthesis. Proteins placed by automatic annotation (unreviewed entries).

Sub-pathway: 1-deoxy-D-xylulose 5-phosphate from D-glyceraldehyde 3-phosphate and pyruvate
Step 1 of 1: 1-deoxy-D-xylulose-5-phosphate synthase (EC 2.2.1.7). Genes: dxs (ThesiDRAFT1_2395, I9AGT4)
  D-glyceraldehyde 3-phosphate + pyruvate + H(+) = 1-deoxy-D-xylulose 5-phosphate + CO2 [RHEA:12605]
